XMP biosynthesis via de novo pathway in Aeromonas diversa CDC 2478-85

Class: Purine metabolism. Proteins placed by automatic annotation (unreviewed entries).

Sub-pathway: XMP from IMP
Step 1 of 1: IMP dehydrogenase (EC 1.1.1.205). Genes: guaB (G114_17439, N9VG76)
  IMP + NAD(+) + H2O = XMP + NADH + H(+) [RHEA:11708]
